Pathway: Fatty acid degradation - Brachyspira intermedia
KEGG pathway bip00071
Organism: Brachyspira intermedia (Prokaryotes > Bacteria > Spirochaetota > Brachyspira)
Derived from the reference map by orthology, which does not show that the pathway is active here.
Class: Metabolism > Lipid metabolism

## Reactions
Hexanoyl-CoA => trans-Hex-2-enoyl-CoA. Hexanoyl-CoA + FAD <=> trans-Hex-2-enoyl-CoA + FADH2 (R04751, EC 1.3.8.1). Catalysed by butyryl-CoA dehydrogenase: acaD (Bint_2792).
3-Oxohexanoyl-CoA <=> Butanoyl-CoA + Acetyl-CoA. Acetyl-CoA + Butanoyl-CoA <=> CoA + 3-Oxohexanoyl-CoA (R01177, EC 2.3.1.9). Catalysed by acetyl-CoA C-acetyltransferase: Bint_2876, Bint_1891.
Butanoyl-CoA => Crotonoyl-CoA. Butanoyl-CoA + FAD <=> FADH2 + Crotonoyl-CoA (R01175, EC 1.3.8.1). Catalysed by butyryl-CoA dehydrogenase: acaD.
Acetoacetyl-CoA <=> Acetyl-CoA. 2 Acetyl-CoA <=> CoA + Acetoacetyl-CoA (R00238, EC 2.3.1.9). Catalysed by acetyl-CoA C-acetyltransferase: Bint_2876, Bint_1891.
Hexadecanoic acid <=> Palmitoyl-CoA. ATP + Hexadecanoic acid + CoA <=> AMP + Palmitoyl-CoA + Diphosphate (R01280, EC 6.2.1.3). Catalysed by long-chain-fatty-acid---CoA ligase: faa1 (Bint_1265), fadD (Bint_0159).
Primary alcohol <=> Aldehyde. Primary alcohol + NAD+ <=> Aldehyde + NADH + H+ (R00623, EC 1.1.1.1). Catalysed by alcohol dehydrogenase: Bint_0115.
Aldehyde <=> Fatty acid. Aldehyde + NAD+ + H2O <=> Fatty acid + NADH + H+ (R00631, EC 1.2.1.3). Catalysed by aldehyde dehydrogenase (NAD+): ywdH (Bint_1246).

## Modules complete in this genome
beta-Oxidation, acyl-CoA synthesis (M00086)
